MapMan bin: Coenzyme metabolism > iron-sulfur cluster assembly machinery > plastid-to-cytosol iron-sulfur cluster transfer > transfer factor (NEET)
Species: Cucumis sativus L.
Database: MapMan bin assignment (PLAZA 5.0)
Identifier: 7.11.4.1
Parent bin: Coenzyme metabolism > iron-sulfur cluster assembly machinery > plastid-to-cytosol iron-sulfur cluster transfer

Genes assigned to this bin (1):
- CsaV3_5G005490
